One subsystem of Chlorella Ohadii GEM (fayazsoleymani/c_ohadii_GEM), a genome-scale metabolic model of Chlorella ohadii: 19 reactions and 7 genes.
The model file names no subsystems; reactions are grouped by the subsystem or pathway that their identifiers have in BiGG, VMH, KEGG or MetaCyc, so a group may be only a fragment of its pathway.

reaction | equation | compartment | EC | gene rule | PMID
N-terminal L-methionine Nalpha-acetyltransferase;N-terminal methionine Nalpha-acetyltransferase | acetyl-CoA + L-methionyl-L-phenylalanyl-Protein → CoA + N-Ac-L-methionyl-L-phenylalanyl-Protein + H+ | cytoplasm | 2.3.1.258, 2.3.1.256 | KAI7838932.1 | -
methionine aminopeptidase | L-methionyl-L-threonyl-Protein + H2O → Protein-N-terminal-L-threonine + L-methionine | cytoplasm | 3.4.11.18 | KAI7839261.1 | -
N-terminal threonine Nalpha-acetyltransferase | acetyl-CoA [cytoplasm] + Protein-N-terminal-L-threonine [cytoplasm] → pmet_RXN-17864 [0] | several | 2.3.1.255 | KAI7839388.1 and KAI7844818.1 | -
N-terminal methionine Nalpha-acetyltransferase | acetyl-CoA + L-methionyl-L-glutamyl-Protein → CoA + N-Ac-L-methionyl-L-glutamyl-Protein + H+ | cytoplasm | 2.3.1.254 | KAI7837691.1 | -
N-terminal L-methionine Nalpha-acetyltransferase | acetyl-CoA + L-methionyl-L-tyrosinyl-Protein → CoA + N-Ac-L-methionyl-L-tyrosinyl-Protein + H+ | cytoplasm | 2.3.1.258, 2.3.1.256 | KAI7838932.1 | -
methionine aminopeptidase | L-methionyl-L-cysteinyl-Protein + H2O → N-terminal-L-cysteine + L-methionine | cytoplasm | 3.4.11.18 | KAI7837907.1 or KAI7839261.1 or KAI7844286.1 | -
N-terminal cysteine Nalpha-acetyltransferase | acetyl-CoA + N-terminal-L-cysteine → CoA + N-terminal-N-Ac-L-cysteine + H+ | cytoplasm | 2.3.1.255 | KAI7839388.1 and KAI7844818.1 | -
N-terminal methionine Nalpha-acetyltransferase | acetyl-CoA + L-methionyl-L-asparaginyl-Protein → CoA + N-Ac-L-methionyl-L-asparaginyl-Protein + H+ | cytoplasm | 2.3.1.254 | KAI7837691.1 | -
N-terminal methionine Nalpha-acetyltransferase | acetyl-CoA + L-methionyl-L-aspartyl-Protein → CoA + N-Ac-L-methionyl-L-aspartyl-Protein + H+ | cytoplasm | 2.3.1.254 | KAI7837691.1 | -
N-terminal glycine Nalpha-acetyltransferase | acetyl-CoA + N-terminal-glycine → CoA + N-terminal-N-Ac-glycine + H+ | cytoplasm | 2.3.1.255 | KAI7839388.1 and KAI7844818.1 | -
methionine aminopeptidase | L-methionyl-L-alanyl-Protein + H2O → N-terminal-L-alanine + L-methionine | cytoplasm | 3.4.11.18 | KAI7837907.1 or KAI7839261.1 or KAI7844286.1 | -
N-terminal alanine Nalpha-acetyltransferase | acetyl-CoA + N-terminal-L-alanine → CoA + N-terminal-N-Ac-L-alanine + H+ | cytoplasm | 2.3.1.255 | KAI7839388.1 and KAI7844818.1 | -
N-terminal serine Nalpha-acetyltransferase | acetyl-CoA + N-terminal-L-Serine → CoA + N-terminal-N-Ac-L-Serine + H+ | cytoplasm | 2.3.1.255 | KAI7839388.1 and KAI7844818.1 | -
methionine aminopeptidase | L-methionyl-L-valyl-Protein [cytoplasm] + H2O [cytoplasm] + 2.34832e-06 prot_KAI7842112.1 [0] → N-terminal-L-valine [cytoplasm] + L-methionine [cytoplasm] | several | 3.4.11.18 | KAI7839261.1 | -
N-terminal valine Nalpha-acetyltransferase | acetyl-CoA + N-terminal-L-valine → CoA + N-Ac-N-terminal-L-valine + H+ | cytoplasm | 2.3.1.255 | KAI7839388.1 and KAI7844818.1 | -
N-terminal methionine Nalpha-acetyltransferase;N-terminal L-methionine Nalpha-acetyltransferase | acetyl-CoA + L-methionyl-L-leucyl-Protein → CoA + N-Ac-L-methionyl-L-leucyl-Protein + H+ | cytoplasm | 2.3.1.256, 2.3.1.258 | KAI7838932.1 | -
N-terminal methionine Nalpha-acetyltransferase | acetyl-CoA + L-methionyl-L-glutaminyl-Protein → CoA + N-Ac-L-methionyl-L-glutaminyl-Protein + H+ | cytoplasm | 2.3.1.254 | KAI7837691.1 | -
methionine aminopeptidase_mitochondrion | H2O + L-methionyl-L-seryl-Protein → L-methionine + N-terminal-L-Serine | mitochondrion | 3.4.11.18 | KAI7837907.1 or KAI7839261.1 or KAI7844286.1 | -
methionine aminopeptidase_mitochondrion | H2O + L-methionyl-glycyl-Protein → L-methionine + N-terminal-glycine | mitochondrion | 3.4.11.18 | KAI7837907.1 or KAI7839261.1 or KAI7844286.1 | -

Genes: KAI7838932.1, KAI7839261.1, KAI7837691.1, KAI7837907.1, KAI7844286.1, KAI7839388.1, KAI7844818.1

Subsystem: Ac/N-end rule pathway